Organism: Dyella psychrodurans. Proteins placed by automatic annotation (unreviewed entries).

Sub-pathway: L-glutamate from L-proline
Step 2 of 2: L-glutamate gamma-semialdehyde dehydrogenase (EC 1.2.1.88); proline dehydrogenase (EC 1.5.5.2). Genes: DWU99_09410 (A0A370X6D4)
  L-glutamate 5-semialdehyde + NAD(+) + H2O = L-glutamate + NADH + 2 H(+) [RHEA:30235]
  L-proline + a quinone = (S)-1-pyrroline-5-carboxylate + a quinol + H(+) [RHEA:23784]

Pathway: L-proline degradation into L-glutamate (amino-acid degradation) in Dyella psychrodurans.
